Pyridoxal 5'-phosphate biosynthesis in Paenibacillus phyllosphaerae

Class: Cofactor biosynthesis. Proteins placed by automatic annotation (unreviewed entries).

Member: pyridoxal 5'-phosphate synthase (glutamine hydrolyzing) (EC 4.3.3.6). Genes: pdxS (FHS18_005890, A0A7W5B3X3)
  aldehydo-D-ribose 5-phosphate + D-glyceraldehyde 3-phosphate + L-glutamine = pyridoxal 5'-phosphate + L-glutamate + phosphate + 3 H2O + H(+) [RHEA:31507]
Member: pyridoxal 5'-phosphate synthase (glutamine hydrolyzing) (EC 4.3.3.6); glutaminase (EC 3.5.1.2). Genes: pdxT (FHS18_005891, A0A7W5B3J9)
  aldehydo-D-ribose 5-phosphate + D-glyceraldehyde 3-phosphate + L-glutamine = pyridoxal 5'-phosphate + L-glutamate + phosphate + 3 H2O + H(+) [RHEA:31507]
  L-glutamine + H2O = L-glutamate + NH4(+) [RHEA:15889]
